Peroxisome - Haliotis cracherodii (black abalone)
KEGG pathway hcra04146
Organism: Haliotis cracherodii (black abalone) (Eukaryotes > Animals > other Protostomes > Mollusks)
Derived from the reference map by orthology, which does not show that the pathway is active here.
Only part of this genome's gene assignments is listed here.
Class: Cellular Processes > Transport and catabolism

[Interactions and regulation (reference wiring, genes placed by orthology)]
- 139447343 [PEX1] is linked to 139442984 [PEX6] (relation type not given).
- 139442984 [PEX6] is linked to 139446184 [PEX26] (relation type not given).
- 139474186 [PEX7] is linked to 139471175 [PEX5] (relation type not given).
- 139471175 [PEX5] is linked to 139470729 [PEX14] (relation type not given).
- 139478616 [PEX13] is linked to 139470729 [PEX14] (relation type not given).

[Genes]
- 139462517: isocitrate dehydrogenase [NADP] cytoplasmic-like [K00031; EC 1.1.1.42]
- 139442092: xanthine dehydrogenase/oxidase-like [K00106; EC 1.17.1.4, 1.17.3.2]
- 139442456: xanthine dehydrogenase/oxidase-like [K00106; EC 1.17.1.4, 1.17.3.2]
- 139442867: xanthine dehydrogenase/oxidase-like [K00106; EC 1.17.1.4, 1.17.3.2]
- 139466749: xanthine dehydrogenase-like [K00106; EC 1.17.1.4, 1.17.3.2]
- 139466752: uncharacterized protein [K00106; EC 1.17.1.4, 1.17.3.2]
- 139468006: uncharacterized protein [K00106; EC 1.17.1.4, 1.17.3.2]
- 139479984: D-aspartate oxidase-like isoform X1 [K00273; EC 1.4.3.3]
- 139443025: glyceronephosphate O-acyltransferase [K00649; EC 2.3.1.42]
- 139465814: alkyldihydroxyacetonephosphate synthase [K00803; EC 2.5.1.26]
- 139471179: alanine-glyoxylate transaminase / serine-glyoxylate transaminase / serine-pyruvate transaminase [K00830; EC 2.6.1.44, 2.6.1.45, 2.6.1.51]
- 139455293: mevalonate kinase [K00869; EC 2.7.1.36]
- 139474902: malonyl-CoA decarboxylase [K01578; EC 4.1.1.9]
- 139467638: hydroxymethylglutaryl-CoA lyase [K01640; EC 4.1.3.4]
- 139458685: alpha-methylacyl-CoA racemase [K01796; EC 5.1.99.4]
- 139478304: NAD+ diphosphatase [K03426; EC 3.6.1.22]
- 139473923: superoxide dismutase [Cu-Zn]-like [K04565; EC 1.15.1.1]
- 139444843: ATP-binding cassette, subfamily D (ALD), member 2 [K05676; EC 7.6.2.4]
- 139478418: ATP-binding cassette, subfamily D (ALD), member 3 [K05677; EC 7.6.2.4]
- 139464916: carnitine O-octanoyltransferase [K05940; EC 2.3.1.137]
- 139470838: peroxin-2 [K06664; EC 2.3.2.27, 2.3.2.36]
- 139470008: acetyl-CoA acyltransferase 1 [K07513; EC 2.3.1.16]
- 139464422: enoyl-CoA hydratase / 3-hydroxyacyl-CoA dehydrogenase / 3,2-trans-enoyl-CoA isomerase [K07514; EC 4.2.1.17, 1.1.1.35, 5.3.3.8]
- 139465278: peroxisomal trans-2-enoyl-CoA reductase [K07753; EC 1.3.1.38]
- 139454474: dehydrogenase/reductase SDR family member 4 [K11147; EC 1.1.-.-]
- 139444048: 2-Hydroxyacid oxidase 1-like [K11517; EC 1.1.3.15]
- 139470023: 2-hydroxyacyl-CoA lyase [K12261; EC 4.1.2.63]
- 139469133: (3R)-3-hydroxyacyl-CoA dehydrogenase / 3a,7a,12a-trihydroxy-5b-cholest-24-enoyl-CoA hydratase / enoyl-CoA hydratase 2 [K12405; EC 1.1.1.-, 4.2.1.107, 4.2.1.119]
- 139468707: 2,4-dienoyl-CoA reductase [(3E)-enoyl-CoA-producing], peroxisomal [K13237; EC 1.3.1.124]
- 139466847: phosphomevalonate kinase [K13273; EC 2.7.4.2]
- 139478486: peroxiredoxin 1 [K13279; EC 1.11.1.24]
- 139477740: glutathione S-transferase kappa 1 [K13299; EC 2.5.1.18]
- 139462213: peroxin-16 [K13335]
- 139479151: peroxin-3 [K13336]
- 139458156: peroxin-19 [K13337]
- 139447343: peroxin-1 [K13338; EC 3.6.4.-]
- 139442984: peroxin-6 [K13339; EC 3.6.4.-]
- 139446184: peroxin-26 [K13340]
- 139474186: peroxin-7 [K13341]
- 139471175: peroxin-5 [K13342]
- 139470729: peroxin-14 [K13343]
- 139478616: peroxin-13 [K13344]
- 139455783: peroxin-12 [K13345]
- 139464315: peroxin-10 [K13346; EC 2.3.2.27]
- 139472427: peroxisomal membrane protein 2 [K13347]
- 139454592: Mpv17-like protein [K13349]
- 139462342: peroxisomal membrane protein 4 [K13350]
- 139460813: peroxin-11C [K13353]
- 139467872: solute carrier family 25 (peroxisomal adenine nucleotide transporter), member 17 [K13354]
- 139478147: acyl-coenzyme A diphosphatase NUDT19, mitochondrial [K13355; EC 3.6.1.77]
- 139454165: peroxisomal coenzyme A diphosphatase NUDT7 [K17879; EC 3.6.1.77]
